A KEGG organism pathway
Organism: Rhizobium binae (Prokaryotes > Bacteria > Alphaproteobacteria > Rhizobium)
The steps and any description are KEGG's general ones. This genome's genes are matched to them by orthology.

[Interactions and regulation (reference wiring, genes placed by orthology)]
* J2J99_03390 [cheA]/J2J99_18660 [cheA] activates cheY1 group (cheY1, J2J99_03410 [cheY], J2J99_17430 [cheY], J2J99_18665 [cheY]) and cheB/J2J99_18630 [cheB] by phosphorylation.
* cheB/J2J99_18630 [cheB] activates and inhibits J2J99_02260 [mcp] group (J2J99_02260 [mcp], J2J99_02275 [mcp], J2J99_02415 [mcp], J2J99_02780 [mcp], J2J99_03375 [mcp], J2J99_03740 [mcp], J2J99_03745 [mcp], J2J99_04705 [mcp], J2J99_04805 [mcp], J2J99_04820 [mcp], J2J99_06090 [mcp], J2J99_06665 [mcp], J2J99_12300 [mcp], J2J99_13290 [mcp], J2J99_14915 [mcp], J2J99_18415 [mcp], J2J99_18645 [mcp], J2J99_18650 [mcp], J2J99_20430 [mcp], J2J99_22100 [mcp], J2J99_23210 [mcp], J2J99_24110 [mcp], J2J99_23435 [tsr]) by demethylation.
* J2J99_02260 [mcp] group activates the complex of J2J99_03395 [cheW] group (J2J99_03395 [cheW], J2J99_14920 [cheW], J2J99_18640 [cheW], J2J99_18655 [cheW], J2J99_20425 [cheW]) + J2J99_03390 [cheA]/J2J99_18660 [cheA].
* cheY1 group acts indirectly on the complex of fliN + J2J99_03460 [fliM] + fliG.
* The complex of fliN + J2J99_03460 [fliM] + fliG acts indirectly on the complex of motA + J2J99_03565 [motB].
* cheD activates J2J99_02260 [mcp] group.
* cheR/J2J99_18635 [cheR] activates and inhibits J2J99_02260 [mcp] group by methylation.
* fliN inhibits cheY1 group by dephosphorylation.
* D-Ribose activates J2J99_02625 [rbsB] group (J2J99_02625 [rbsB], J2J99_03255 [rbsB], J2J99_04480 [rbsB], J2J99_05265 [rbsB], J2J99_09300 [rbsB], J2J99_12485 [rbsB], J2J99_16710 [rbsB], J2J99_19330 [rbsB], J2J99_19800 [rbsB], J2J99_26165 [rbsB], J2J99_26580 [rbsB], J2J99_31095 [rbsB], J2J99_33780 [rbsB]).
* Dipeptide activates J2J99_03930 [dppA].
* Serine activates J2J99_23435 [tsr].
* J2J99_23435 [tsr] activates the complex of J2J99_03395 [cheW] group + J2J99_03390 [cheA]/J2J99_18660 [cheA].

[Genes]
* J2J99_02260: HAMP domain-containing protein [K03406]
* J2J99_02275: globin-coupled sensor protein [K03406]
* J2J99_02415: HAMP domain-containing protein [K03406]
* J2J99_02780: HAMP domain-containing protein [K03406]
* J2J99_03375: globin-coupled sensor protein [K03406]
* J2J99_03740: HAMP domain-containing protein [K03406]
* J2J99_03745: Cache 3/Cache 2 fusion domain-containing protein [K03406]
* J2J99_04705: cache domain-containing protein [K03406]
* J2J99_04805: HAMP domain-containing protein [K03406]
* J2J99_04820: CHASE3 domain-containing protein [K03406]
* J2J99_06090: PAS domain-containing methyl-accepting chemotaxis protein [K03406]
* J2J99_06665: methyl-accepting chemotaxis protein [K03406]
* J2J99_12300: methyl-accepting chemotaxis protein [K03406]
* J2J99_13290: methyl-accepting chemotaxis protein [K03406]
* J2J99_14915: HAMP domain-containing protein [K03406]
* J2J99_18415: HAMP domain-containing protein [K03406]
* J2J99_18645: HAMP domain-containing protein [K03406]
* J2J99_18650: MCP four helix bundle domain-containing protein [K03406]
* J2J99_20430: PAS domain-containing methyl-accepting chemotaxis protein [K03406]
* J2J99_22100: methyl-accepting chemotaxis protein [K03406]
* J2J99_23210: HAMP domain-containing protein [K03406]
* J2J99_24110: MCP four helix bundle domain-containing protein [K03406]
* J2J99_23435: methyl-accepting chemotaxis protein [K05874]
* J2J99_02625: ABC transporter substrate-binding protein [K10439]
* J2J99_03255: sugar ABC transporter substrate-binding protein [K10439]
* J2J99_04480: sugar ABC transporter substrate-binding protein [K10439]
* J2J99_05265: substrate-binding domain-containing protein [K10439]
* J2J99_09300: ABC transporter substrate-binding protein [K10439]
* J2J99_12485: sugar ABC transporter substrate-binding protein [K10439]
* J2J99_16710: sugar-binding protein [K10439]
* J2J99_19330: substrate-binding domain-containing protein [K10439]
* J2J99_19800: sugar-binding protein [K10439]
* J2J99_26165: ABC transporter substrate-binding protein [K10439]
* J2J99_26580: substrate-binding domain-containing protein [K10439]
* J2J99_31095: substrate-binding domain-containing protein [K10439]
* J2J99_33780: substrate-binding domain-containing protein [K10439]
* J2J99_03930: ABC transporter substrate-binding protein [K12368]
* J2J99_03390: chemotaxis protein CheA [K03407; EC 2.7.13.3]
* J2J99_18660: chemotaxis protein CheA [K03407; EC 2.7.13.3]
* J2J99_03395: chemotaxis protein CheW [K03408]
* J2J99_14920: purine-binding chemotaxis protein CheW [K03408]
* J2J99_18640: chemotaxis protein CheW [K03408]
* J2J99_18655: chemotaxis protein CheW [K03408]
* J2J99_20425: purine-binding chemotaxis protein CheW [K03408]
* cheY1 (J2J99_03385): chemotaxis response regulator CheY1 [K03413]
* J2J99_03410: response regulator [K03413]
* J2J99_17430: response regulator [K03413]
* J2J99_18665: response regulator [K03413]
* cheB (J2J99_03405): protein-glutamate O-methylesterase CheB [K03412; EC 3.1.1.61, 3.5.1.44]
* J2J99_18630: chemotaxis response regulator protein-glutamate methylesterase [K03412; EC 3.1.1.61, 3.5.1.44]
* cheD (J2J99_03415): chemoreceptor glutamine deamidase CheD [K03411; EC 3.5.1.44]
* cheR (J2J99_03400): protein-glutamate O-methylesterase CheR [K00575; EC 2.1.1.80]
* J2J99_18635: chemotaxis protein CheR [K00575; EC 2.1.1.80]
* fliG (J2J99_03450): flagellar motor switch protein FliG [K02410]
* J2J99_03460: flagellar motor switch protein FliM [K02416]
* fliN (J2J99_03455): flagellar motor switch protein FliN [K02417]
* motA (J2J99_03465): flagellar motor stator protein MotA [K02556]
* J2J99_03565: MotB family protein [K02557]

This pathway is Bacterial chemotaxis - Rhizobium binae.
KEGG pathway rbq02030
Class: Cellular Processes > Cell motility
